Pyruvate metabolism in Patulibacter americanus DSM 16676
Subsystem of EMBL GEMs Patulibacter americanus DSM 16676, a genome-scale metabolic model of Patulibacter americanus DSM 16676. It holds 8 reactions and 12 genes.
The model file names no subsystems; reactions are grouped by the subsystem or pathway that their identifiers have in BiGG, VMH, KEGG or MetaCyc, so a group may be only a fragment of its pathway.

- Acetate + ATP <-> Acetyl phosphate + ADP in the cytosol. Acetate kinase (EC 2.7.2.15), encoded by WP_022927861.1.
- Acetate + ATP + Coenzyme A -> Acetyl-CoA + AMP + Diphosphate in the cytosol. Acetyl-CoA synthetase (EC 6.2.1.1), encoded by WP_022927238.1 or WP_033208779.1 or WP_084630126.1.
- Acetol + H+ + Nicotinamide adenine dinucleotide phosphate - reduced -> (S)-Propane-1,2-diol + Nicotinamide adenine dinucleotide phosphate in the cytosol. Aldose reductase (acetol), no gene assigned.
- Reduced glutathione + D-Lactaldehyde + Nicotinamide adenine dinucleotide <-> H+ + (R)-S-Lactoylglutathione + Nicotinamide adenine dinucleotide - reduced in the cytosol. D-Lactaldehyde NAD+ oxidoreductase (glutathione-formylating), encoded by WP_022929105.1 or WP_022929582.1.
- Coenzyme A + H+ + Pyruvate + Flavodoxin (oxidized) - obsolete -> Acetyl-CoA + CO2 + Flavodoxin (reduced) - obsolete in the cytosol. Pyruvate flavodoxin oxidoreductase (EC 1.2.7.-, 1.2.7.1), encoded by WP_022929586.1 and WP_051160511.1.
- H+ + Pyruvate -> Acetaldehyde + CO2 in the cytosol. Pyruvate decarboxylase (EC 4.1.1.1), encoded by WP_022928463.1.
- Acetaldehyde + H+ + Nicotinamide adenine dinucleotide - reduced -> Ethanol + Nicotinamide adenine dinucleotide in the cytosol. Alcohol dehydrogenase  reverse rxn  acetaldehyde   ethanol (EC 1.1.1.71), encoded by WP_022927311.1 or WP_022929422.1.
- Ethanol + Nicotinamide adenine dinucleotide <-> Acetaldehyde + H+ + Nicotinamide adenine dinucleotide - reduced in the cytosol. Alcohol dehydrogenase (ethanol) (EC 1.1.1.71), encoded by WP_022927311.1 or WP_022929105.1 or WP_022929422.1 or WP_028721306.1.